LOC103830475 targets
Brassica rapa, PlantRegMap

Genes with the motif in their promoter (1247):
LOC103827515, LOC103827593, LOC103827692, LOC103827720, LOC103827778, LOC103827792, LOC103827871, LOC103827891, LOC103828038, LOC103828044, LOC103828061, LOC103828063, LOC103828075, LOC103828189, LOC103828212, LOC103828219, LOC103828265, LOC103828269, LOC103828302, LOC103828322, LOC103828469, LOC103828540, LOC103828604, LOC103828627, LOC103828768,
LOC103828913, LOC103828959, LOC103828972, LOC103828982, LOC103829007, LOC103829008, LOC103829043, LOC103829110, LOC103829127, LOC103829140, LOC103829191, LOC103829204, LOC103829292, LOC103829293, LOC103829334, LOC103829379, LOC103829387, LOC103829410, LOC103829430, LOC103829460, LOC103829491, LOC103829492, LOC103829516, LOC103829599, LOC103829604,
LOC103829624, LOC103829691, LOC103829705, LOC103829818, LOC103829839, LOC103829858, LOC103829885, LOC103829914, LOC103829966, LOC103830058, LOC103830122, LOC103830151, LOC103830154, LOC103830157, LOC103830158, LOC103830217, LOC103830240, LOC103830241, LOC103830300, LOC103830314, LOC103830364, LOC103830395, LOC103830398, LOC103830421, LOC103830435,
LOC103830465, LOC103830554, LOC103830608, LOC103830615, LOC103830640, LOC103830682, LOC103830683, LOC103830742, LOC103830769, LOC103830785, LOC103830794, LOC103830882, LOC103830922, LOC103830952, LOC103831009, LOC103831062, LOC103831129, LOC103831149, LOC103831190, LOC103831285, LOC103831329, LOC103831342, LOC103831345, LOC103831354, LOC103831390,
LOC103831417, LOC103831420, LOC103831436, LOC103831443, LOC103831450, LOC103831467, LOC103831482, LOC103831512, LOC103831569, LOC103831575, LOC103831660, LOC103831709, LOC103831766, LOC103831797, LOC103831819, LOC103831864, LOC103831907, LOC103831914, LOC103831941, LOC103832068, LOC103832103, LOC103832231, LOC103832242, LOC103832261, LOC103832267,
LOC103832283, LOC103832362, LOC103832370, LOC103832408, LOC103832414, LOC103832424, LOC103832438, LOC103832556, LOC103832557, LOC103832654, LOC103832664, LOC103832687, LOC103832720, LOC103832871, LOC103833030, LOC103833169, LOC103833202, LOC103833209, LOC103833213, LOC103833231, LOC103833289, LOC103833299, LOC103833355, LOC103833402, LOC103833407,
LOC103833421, LOC103833426, LOC103833427, LOC103833630, LOC103833658, LOC103833697, LOC103833718, LOC103833814, LOC103833824, LOC103833946, LOC103833953, LOC103833990, LOC103834048, LOC103834070, LOC103834071, LOC103834097, LOC103834117, LOC103834156, LOC103834199, LOC103834287, LOC103834302, LOC103834360, LOC103834366, LOC103834378, LOC103834403,
LOC103834474, LOC103834490, LOC103834497, LOC103834556, LOC103834566, LOC103834577, LOC103834675, LOC103834734, LOC103834766, LOC103834856, LOC103834884, LOC103834963, LOC103835035, LOC103835039, LOC103835093, LOC103835114, LOC103835244, LOC103835268, LOC103835304, LOC103835319, LOC103835394, LOC103835395, LOC103835417, LOC103835480, LOC103835522,
LOC103835587, LOC103835589, LOC103835592, LOC103835602, LOC103835619, LOC103835873, LOC103835949, LOC103835955, LOC103835978, LOC103835992, LOC103836040, LOC103836095, LOC103836163, LOC103836164, LOC103836228, LOC103836241, LOC103836251, LOC103836286, LOC103836302, LOC103836304, LOC103836314, LOC103836367, LOC103836412, LOC103836443, LOC103836454,
LOC103836470, LOC103836471, LOC103836474, LOC103836480, LOC103836497, LOC103836575, LOC103836578, LOC103836618, LOC103836732, LOC103836773, LOC103836776, LOC103836830, LOC103836843, LOC103836866, LOC103836996, LOC103837151, LOC103837157, LOC103837186, LOC103837198, LOC103837239, LOC103837249, LOC103837320, LOC103837321, LOC103837324, LOC103837355,
LOC103837375, LOC103837466, LOC103837485, LOC103837487, LOC103837722, LOC103837759, LOC103837760, LOC103837779, LOC103837780, LOC103837792, LOC103837882, LOC103837885, LOC103837968, LOC103837976, LOC103838013, LOC103838086, LOC103838095, LOC103838128, LOC103838170, LOC103838190, LOC103838215, LOC103838222, LOC103838235, LOC103838297, LOC103838299,
LOC103838315, LOC103838328, LOC103838355, LOC103838382, LOC103838455, LOC103838469, LOC103838632, LOC103838649, LOC103838706, LOC103838750, LOC103838788, LOC103838856, LOC103838876, LOC103838892, LOC103838910, LOC103838949, LOC103839000, LOC103839010, LOC103839024, LOC103839027, LOC103839078, LOC103839159, LOC103839208, LOC103839310, LOC103839328,
LOC103839355, LOC103839371, LOC103839415, LOC103839428, LOC103839435, LOC103839532, LOC103839571, LOC103839602, LOC103839643, LOC103839739, LOC103839834, LOC103839850, LOC103839857, LOC103839947, LOC103839960, LOC103839967, LOC103839970, LOC103840068, LOC103840094, LOC103840104, LOC103840158, LOC103840175, LOC103840185, LOC103840199, LOC103840333,
LOC103840334, LOC103840411, LOC103840450, LOC103840453, LOC103840473, LOC103840476, LOC103840627, LOC103840696, LOC103840741, LOC103840742, LOC103840750, LOC103840848, LOC103840868, LOC103840869, LOC103840880, LOC103840917, LOC103841177, LOC103841206, LOC103841211, LOC103841241, LOC103841431, LOC103841448, LOC103841479, LOC103841520, LOC103841524,
LOC103841544, LOC103841555, LOC103841565, LOC103841568, LOC103841592, LOC103841594, LOC103841597, LOC103841640, LOC103841658, LOC103841659, LOC103841687, LOC103841692, LOC103841709, LOC103841718, LOC103841721, LOC103841725, LOC103841813, LOC103841818, LOC103841830, LOC103841834, LOC103841854, LOC103841891, LOC103841906, LOC103841957, LOC103841973,
LOC103841987, LOC103841996, LOC103841998, LOC103842108, LOC103842294, LOC103842351, LOC103842355, LOC103842414, LOC103842435, LOC103842489, LOC103842586, LOC103842599, LOC103842600, LOC103842622, LOC103842626, LOC103842627, LOC103842645, LOC103842693, LOC103842727, LOC103842861, LOC103842881, LOC103842890, LOC103842961, LOC103842971, LOC103843000,
LOC103843068, LOC103843077, LOC103843098, LOC103843113, LOC103843138, LOC103843145, LOC103843167, LOC103843172, LOC103843200, LOC103843273, LOC103843316, LOC103843408, LOC103843454, LOC103843485, LOC103843492, LOC103843496, LOC103843499, LOC103843545, LOC103843559, LOC103843594, LOC103843643, LOC103843727, LOC103843768, LOC103843840, LOC103843844,
LOC103843931, LOC103843962, LOC103844021, LOC103844048, LOC103844055, LOC103844070, LOC103844079, LOC103844085, LOC103844095, LOC103844121, LOC103844165, LOC103844183, LOC103844264, LOC103844308, LOC103844386, LOC103844398, LOC103844412, LOC103844430, LOC103844496, LOC103844542, LOC103844545, LOC103844573, LOC103844649, LOC103844796, LOC103844850,
LOC103844866, LOC103844874, LOC103844941, LOC103844949, LOC103845077, LOC103845109, LOC103845146, LOC103845178, LOC103845198, LOC103845242, LOC103845363, LOC103845432, LOC103845451, LOC103845519, LOC103845529, LOC103845666, LOC103845679, LOC103845720, LOC103845749, LOC103845788, LOC103845795, LOC103845816, LOC103845850, LOC103845856, LOC103845882,
LOC103845885, LOC103845934, LOC103845945, LOC103846031, LOC103846091, LOC103846093, LOC103846094, LOC103846101, LOC103846105, LOC103846108, LOC103846379, LOC103846408, LOC103846452, LOC103846484, LOC103846511, LOC103846532, LOC103846556, LOC103846595, LOC103846613, LOC103846680, LOC103846731, LOC103846739, LOC103846740, LOC103846786, LOC103846969,
LOC103846997, LOC103847098, LOC103847106, LOC103847159, LOC103847174, LOC103847208, LOC103847366, LOC103847383, LOC103847385, LOC103847416, LOC103847531, LOC103847537, LOC103847541, LOC103847562, LOC103847574, LOC103847585, LOC103847617, LOC103847625, LOC103847636, LOC103847655, LOC103847758, LOC103847908, LOC103847948, LOC103847978, LOC103848100,
LOC103848101, LOC103848105, LOC103848134, LOC103848166, LOC103848173, LOC103848194, LOC103848223, LOC103848233, LOC103848244, LOC103848260, LOC103848261, LOC103848285, LOC103848348, LOC103848377, LOC103848444, LOC103848450, LOC103848452, LOC103848473, LOC103848478, LOC103848484, LOC103848545, LOC103848669, LOC103848737, LOC103848786, LOC103848932,
LOC103848974, LOC103849125, LOC103849137, LOC103849262, LOC103849402, LOC103849512, LOC103849554, LOC103849600, LOC103849646, LOC103849659, LOC103849726, LOC103849734, LOC103849739, LOC103849762, LOC103849799, LOC103849902, LOC103849921, LOC103849960, LOC103850045, LOC103850070, LOC103850079, LOC103850098, LOC103850152, LOC103850204, LOC103850209,
LOC103850220, LOC103850272, LOC103850275, LOC103850289, LOC103850344, LOC103850392, LOC103850402, LOC103850477, LOC103850506, LOC103850532, LOC103850712, LOC103850721, LOC103850760, LOC103850761, LOC103850769, LOC103850845, LOC103850849, LOC103850907, LOC103850916, LOC103850918, LOC103850924, LOC103850925, LOC103850962, LOC103850979, LOC103850988,
LOC103850996, LOC103851036, LOC103851045, LOC103851096, LOC103851135, LOC103851137, LOC103851147, LOC103851155, LOC103851156, LOC103851161, LOC103851162, LOC103851167, LOC103851190, LOC103851193, LOC103851224, LOC103851227, LOC103851234, LOC103851236, LOC103851332, LOC103851453, LOC103851467, LOC103851473, LOC103851475, LOC103851523, LOC103851571,
LOC103851612, LOC103851626, LOC103851655, LOC103851663, LOC103851666, LOC103851729, LOC103851748, LOC103851773, LOC103851781, LOC103851793, LOC103851820, LOC103851863, LOC103851877, LOC103851898, LOC103851911, LOC103851914, LOC103851922, LOC103851930, LOC103851931, LOC103851992, LOC103852039, LOC103852096, LOC103852280, LOC103852316, LOC103852353,
LOC103852374, LOC103852426, LOC103852477, LOC103852533, LOC103852630, LOC103852642, LOC103852668, LOC103852695, LOC103852717, LOC103852747, LOC103852797, LOC103852816, LOC103852830, LOC103852896, LOC103852958, LOC103852989, LOC103853006, LOC103853094, LOC103853149, LOC103853193, LOC103853206, LOC103853220, LOC103853376, LOC103853378, LOC103853384,
LOC103853407, LOC103853412, LOC103853478, LOC103853491, LOC103853548, LOC103853655, LOC103853687, LOC103853714, LOC103853732, LOC103853800, LOC103853898, LOC103853899, LOC103853900, LOC103853982, LOC103854008, LOC103854082, LOC103854095, LOC103854101, LOC103854145, LOC103854192, LOC103854213, LOC103854234, LOC103854238, LOC103854322, LOC103854328,
LOC103854355, LOC103854360, LOC103854396, LOC103854415, LOC103854430, LOC103854483, LOC103854493, LOC103854578, LOC103854589, LOC103854645, LOC103854701, LOC103854729, LOC103854734, LOC103854746, LOC103854747, LOC103854806, LOC103854829, LOC103854833, LOC103854834, LOC103854835, LOC103854974, LOC103855003, LOC103855100, LOC103855114, LOC103855122,
LOC103855175, LOC103855217, LOC103855264, LOC103855416, LOC103855426, LOC103855435, LOC103855439, LOC103855456, LOC103855504, LOC103855532, LOC103855594, LOC103855610, LOC103855633, LOC103855635, LOC103855665, LOC103855695, LOC103855716, LOC103855729, LOC103855817, LOC103855818, LOC103855824, LOC103855858, LOC103855877, LOC103855945, LOC103855946,
LOC103855949, LOC103856001, LOC103856005, LOC103856008, LOC103856152, LOC103856184, LOC103856287, LOC103856295, LOC103856344, LOC103856375, LOC103856417, LOC103856502, LOC103856503, LOC103856533, LOC103856623, LOC103856697, LOC103856732, LOC103856811, LOC103856814, LOC103856830, LOC103856855, LOC103856875, LOC103856885, LOC103856904, LOC103856912,
LOC103856928, LOC103856997, LOC103856998, LOC103857003, LOC103857098, LOC103857138, LOC103857153, LOC103857214, LOC103857229, LOC103857237, LOC103857301, LOC103857414, LOC103857434, LOC103857455, LOC103857478, LOC103857479, LOC103857565, LOC103857690, LOC103857692, LOC103857715, LOC103857749, LOC103857754, LOC103857821, LOC103857907, LOC103857958,
LOC103857971, LOC103857976, LOC103858019, LOC103858090, LOC103858111, LOC103858168, LOC103858233, LOC103858257, LOC103858273, LOC103858336, LOC103858440, LOC103858620, LOC103858691, LOC103858706, LOC103858708, LOC103858747, LOC103858898, LOC103858937, LOC103858945, LOC103858974, LOC103858991, LOC103859012, LOC103859027, LOC103859053, LOC103859082,
LOC103859085, LOC103859146, LOC103859150, LOC103859163, LOC103859290, LOC103859298, LOC103859348, LOC103859390, LOC103859445, LOC103859450, LOC103859515, LOC103859533, LOC103859553, LOC103859593, LOC103859669, LOC103859686, LOC103859735, LOC103859818, LOC103859855, LOC103859866, LOC103859893, LOC103859896, LOC103859900, LOC103860000, LOC103860059,
LOC103860062, LOC103860069, LOC103860137, LOC103860141, LOC103860146, LOC103860149, LOC103860157, LOC103860178, LOC103860184, LOC103860201, LOC103860302, LOC103860312, LOC103860332, LOC103860436, LOC103860498, LOC103860567, LOC103860629, LOC103860732, LOC103860749, LOC103860770, LOC103860773, LOC103860832, LOC103860869, LOC103860875, LOC103860892,
LOC103860919, LOC103860964, LOC103861153, LOC103861158, LOC103861178, LOC103861200, LOC103861267, LOC103861273, LOC103861295, LOC103861446, LOC103861472, LOC103861527, LOC103861572, LOC103861587, LOC103861632, LOC103861642, LOC103861645, LOC103861693, LOC103861790, LOC103861834, LOC103861887, LOC103861893, LOC103861898, LOC103862030, LOC103862034,
LOC103862039, LOC103862108, LOC103862111, LOC103862183, LOC103862249, LOC103862293, LOC103862331, LOC103862351, LOC103862401, LOC103862455, LOC103862470, LOC103862592, LOC103862601, LOC103862690, LOC103862707, LOC103862716, LOC103862729, LOC103862746, LOC103862831, LOC103862846, LOC103862850, LOC103862868, LOC103862876, LOC103862889, LOC103862893,
LOC103862902, LOC103862953, LOC103862972, LOC103862975, LOC103862994, LOC103863023, LOC103863045, LOC103863046, LOC103863057, LOC103863088, LOC103863089, LOC103863116, LOC103863323, LOC103863324, LOC103863340, LOC103863364, LOC103863570, LOC103863577, LOC103863662, LOC103863673, LOC103863757, LOC103863809, LOC103863890, LOC103863891, LOC103863936,
LOC103863938, LOC103864000, LOC103864017, LOC103864276, LOC103864349, LOC103864351, LOC103864414, LOC103864416, LOC103864438, LOC103864447, LOC103864530, LOC103864535, LOC103864555, LOC103864568, LOC103864593, LOC103864611, LOC103864658, LOC103864855, LOC103864858, LOC103864898, LOC103864914, LOC103864936, LOC103864996, LOC103865010, LOC103865027,
LOC103865073, LOC103865074, LOC103865138, LOC103865173, LOC103865209, LOC103865243, LOC103865308, LOC103865310, LOC103865395, LOC103865396, LOC103865427, LOC103865460, LOC103865478, LOC103865509, LOC103865553, LOC103865637, LOC103865732, LOC103865752, LOC103865826, LOC103865827, LOC103865852, LOC103865856, LOC103865967, LOC103865998, LOC103866008,
LOC103866053, LOC103866054, LOC103866105, LOC103866201, LOC103866234, LOC103866251, LOC103866368, LOC103866387, LOC103866410, LOC103866441, LOC103866481, LOC103866482, LOC103866527, LOC103866540, LOC103866549, LOC103866595, LOC103866706, LOC103866727, LOC103866744, LOC103866867, LOC103866975, LOC103867012, LOC103867069, LOC103867072, LOC103867110,
LOC103867134, LOC103867149, LOC103867233, LOC103867259, LOC103867322, LOC103867364, LOC103867446, LOC103867447, LOC103867449, LOC103867452, LOC103867454, LOC103867463, LOC103867506, LOC103867509, LOC103867620, LOC103867625, LOC103867633, LOC103867643, LOC103867676, LOC103867719, LOC103867796, LOC103867800, LOC103867815, LOC103867834, LOC103867835,
LOC103867840, LOC103867842, LOC103867843, LOC103867941, LOC103867960, LOC103867969, LOC103868043, LOC103868096, LOC103868119, LOC103868182, LOC103868270, LOC103868397, LOC103868477, LOC103868491, LOC103868526, LOC103868527, LOC103868615, LOC103868716, LOC103868717, LOC103868720, LOC103868725, LOC103868731, LOC103868900, LOC103868931, LOC103869009,
LOC103869161, LOC103869180, LOC103869234, LOC103869345, LOC103869356, LOC103869377, LOC103869404, LOC103869449, LOC103869481, LOC103869538, LOC103869599, LOC103869625, LOC103869710, LOC103869723, LOC103869755, LOC103869764, LOC103869786, LOC103869794, LOC103869800, LOC103869812, LOC103869813, LOC103869819, LOC103869853, LOC103869866, LOC103869906,
LOC103869908, LOC103869925, LOC103870001, LOC103870007, LOC103870071, LOC103870089, LOC103870113, LOC103870114, LOC103870155, LOC103870167, LOC103870247, LOC103870266, LOC103870308, LOC103870309, LOC103870356, LOC103870358, LOC103870388, LOC103870389, LOC103870408, LOC103870448, LOC103870501, LOC103870512, LOC103870593, LOC103870707, LOC103870754,
LOC103870755, LOC103870842, LOC103870939, LOC103870966, LOC103870988, LOC103871280, LOC103871309, LOC103871326, LOC103871341, LOC103871385, LOC103871387, LOC103871484, LOC103871576, LOC103871580, LOC103871670, LOC103871823, LOC103871845, LOC103871861, LOC103871911, LOC103872134, LOC103872160, LOC103872167, LOC103872317, LOC103872318, LOC103872378,
LOC103872400, LOC103872460, LOC103872472, LOC103872480, LOC103872513, LOC103872540, LOC103872638, LOC103872669, LOC103872699, LOC103872805, LOC103872971, LOC103873009, LOC103873010, LOC103873051, LOC103873091, LOC103873167, LOC103873283, LOC103873345, LOC103873350, LOC103873352, LOC103873364, LOC103873416, LOC103873422, LOC103873428, LOC103873434,
LOC103873442, LOC103873464, LOC103873525, LOC103873526, LOC103873535, LOC103873542, LOC103873587, LOC103873592, LOC103873603, LOC103873659, LOC103873699, LOC103873711, LOC103873719, LOC103873767, LOC103873781, LOC103873785, LOC103873824, LOC103873836, LOC103873962, LOC103873982, LOC103873996, LOC103874109, LOC103874142, LOC103874175, LOC103874212,
LOC103874226, LOC103874306, LOC103874433, LOC103874443, LOC103874469, LOC103874471, LOC103874488, LOC103874549, LOC103874590, LOC103874627, LOC103874646, LOC103874765, LOC103874781, LOC103874824, LOC103874843, LOC103874867, LOC103874877, LOC103875031, LOC103875071, LOC103875076, LOC103875082, LOC103875198, LOC103875216, LOC103875277, LOC103875297,
LOC103875321, LOC103875323, LOC103875362, LOC103875367, LOC103875368, LOC103875426, TRNAA-CGC, TRNAC-GCA, TRNAD-GUC, TRNAF-GAA, TRNAG-GCC, TRNAG-UCC, TRNAK-CUU, TRNAM-CAU, TRNAN-GUU, TRNAQ-UUG, TRNAR-ACG, TRNAR-UCG, TRNAR-UCU, TRNAT-AGU, TRNAV-AAC, TRNAV-GAC
